Pathway: Folate biosynthesis - Xanthomonas euroxanthea
KEGG pathway xeu00790
Organism: Xanthomonas euroxanthea (Prokaryotes > Bacteria > other Gammaproteobacteria > Xanthomonas)
The steps and any description are KEGG's general ones. This genome's genes are matched to them by orthology.
Class: Metabolism > Metabolism of cofactors and vitamins

## Tetrahydrofolate biosynthesis, GTP => THF (module M00126, complete in this genome)
(1) GTP => Formamidopyrimidine nucleoside triphosphate. GTP + H2O <=> Formamidopyrimidine nucleoside triphosphate (R00428, EC 3.5.4.16). Catalysed by GTP cyclohydrolase IA: folE (XSP_004038); GTP cyclohydrolase IB: XSP_001881.
(2) Formamidopyrimidine nucleoside triphosphate => 2,5-Diaminopyrimidine nucleoside triphosphate. Formamidopyrimidine nucleoside triphosphate + H2O <=> 2,5-Diaminopyrimidine nucleoside triphosphate + Formate (R05046, EC 3.5.4.16). Catalysed by GTP cyclohydrolase IA: folE; GTP cyclohydrolase IB: XSP_001881.
(3) 2,5-Diaminopyrimidine nucleoside triphosphate <=> 2,5-Diamino-6-(5'-triphosphoryl-3',4'-trihydroxy-2'-oxopentyl)-amino-4-oxopyrimidine (R05048, EC 3.5.4.16). Catalysed by GTP cyclohydrolase IA: folE; GTP cyclohydrolase IB: XSP_001881.
(4) 2,5-Diamino-6-(5'-triphosphoryl-3',4'-trihydroxy-2'-oxopentyl)-amino-4-oxopyrimidine => 7,8-Dihydroneopterin 3'-triphosphate. 7,8-Dihydroneopterin 3'-triphosphate + H2O <=> 2,5-Diamino-6-(5'-triphosphoryl-3',4'-trihydroxy-2'-oxopentyl)-amino-4-oxopyrimidine (R04639, EC 3.5.4.16). Catalysed by GTP cyclohydrolase IA: folE; GTP cyclohydrolase IB: XSP_001881.
(5) 7,8-Dihydroneopterin 3'-triphosphate => Dihydroneopterin phosphate. Reaction R04638. No gene is listed for this step.
(6) Dihydroneopterin phosphate => 7,8-Dihydroneopterin. Reaction R04621. No gene is listed for this step.
* Alternative to steps 5-6: 7,8-Dihydroneopterin 3'-triphosphate => 7,8-Dihydroneopterin. 7,8-Dihydroneopterin 3'-triphosphate + 3 H2O <=> 7,8-Dihydroneopterin + 3 Orthophosphate (R04620, EC 3.1.3.1). Catalysed by alkaline phosphatase: XSP_002705; alkaline phosphatase D: XSP_003912, XSP_003913.
(7) 7,8-Dihydroneopterin => 6-(Hydroxymethyl)-7,8-dihydropterin. 7,8-Dihydroneopterin <=> Glycolaldehyde + 6-(Hydroxymethyl)-7,8-dihydropterin (R03504, EC 4.1.2.25). Catalysed by 7,8-dihydroneopterin aldolase/epimerase/oxygenase: folB (XSP_003672).
(8) 6-(Hydroxymethyl)-7,8-dihydropterin => 6-Hydroxymethyl-7,8-dihydropterin diphosphate. ATP + 6-(Hydroxymethyl)-7,8-dihydropterin <=> AMP + 6-Hydroxymethyl-7,8-dihydropterin diphosphate (R03503, EC 2.7.6.3). Catalysed by 2-amino-4-hydroxy-6-hydroxymethyldihydropteridine diphosphokinase: folK (XSP_000709), folK (XSP_001884).
(9) From the product of step 7: 6-(Hydroxymethyl)-7,8-dihydropterin => Dihydropteroate. 6-(Hydroxymethyl)-7,8-dihydropterin + 4-Aminobenzoate <=> Dihydropteroate + H2O (R03066, EC 2.5.1.15). Catalysed by dihydropteroate synthase: folP (XSP_001832).
(10) From the product of step 8: 6-Hydroxymethyl-7,8-dihydropterin diphosphate => Dihydropteroate. 6-Hydroxymethyl-7,8-dihydropterin diphosphate + 4-Aminobenzoate <=> Diphosphate + Dihydropteroate (R03067, EC 2.5.1.15). Catalysed by dihydropteroate synthase: folP.
(11) Dihydropteroate => Dihydrofolate. ATP + Dihydropteroate + L-Glutamate <=> ADP + Orthophosphate + Dihydrofolate (R02237, EC 6.3.2.12, 6.3.2.17). Catalysed by dihydrofolate synthase / folylpolyglutamate synthase: folC (XSP_001011).
(12) Dihydrofolate <=> Tetrahydrofolate. Tetrahydrofolate + NAD+ <=> Dihydrofolate + NADH + H+ (R00936, EC 1.5.1.3). Catalysed by dihydrofolate reductase: XSP_000848. Alternatively: Tetrahydrofolate + NADP+ <=> Dihydrofolate + NADPH + H+ (R00939, EC 1.5.1.3). Catalysed by dihydrofolate reductase: XSP_000848.

## PreQ1 biosynthesis, GTP => 7-Aminomethyl-7-deazaguanine (module M00988, complete in this genome)
(1) GTP => Formamidopyrimidine nucleoside triphosphate. Reaction R00428 (folE, XSP_001881), as in step 1 of module M00126.
(2) Formamidopyrimidine nucleoside triphosphate => 2,5-Diaminopyrimidine nucleoside triphosphate. Reaction R05046 (folE, XSP_001881), as in step 2 of module M00126.
(3) 2,5-Diaminopyrimidine nucleoside triphosphate => 2,5-Diamino-6-(5'-triphosphoryl-3',4'-trihydroxy-2'-oxopentyl)-amino-4-oxopyrimidine. Reaction R05048 (folE, XSP_001881), as in step 3 of module M00126.
(4) 2,5-Diamino-6-(5'-triphosphoryl-3',4'-trihydroxy-2'-oxopentyl)-amino-4-oxopyrimidine => 7,8-Dihydroneopterin 3'-triphosphate. Reaction R04639 (folE, XSP_001881), as in step 4 of module M00126.
(5) 7,8-Dihydroneopterin 3'-triphosphate => 6-Carboxy-5,6,7,8-tetrahydropterin. 7,8-Dihydroneopterin 3'-triphosphate + H2O <=> 6-Carboxy-5,6,7,8-tetrahydropterin + Acetaldehyde + Triphosphate (R09959, EC 4.1.2.50). Catalysed by 6-pyruvoyltetrahydropterin/6-carboxytetrahydropterin synthase: queD (XSP_003442).
(6) 6-Carboxy-5,6,7,8-tetrahydropterin => 7-Carboxy-7-carbaguanine. 6-Carboxy-5,6,7,8-tetrahydropterin <=> 7-Carboxy-7-carbaguanine + Ammonia (R10002, EC 4.3.99.3). Catalysed by 7-carboxy-7-deazaguanine synthase: queE (XSP_003043).
(7) 7-Carboxy-7-carbaguanine => 7-Cyano-7-carbaguanine. 2 ATP + Ammonia + 7-Carboxy-7-carbaguanine <=> 2 AMP + 2 Diphosphate + 7-Cyano-7-carbaguanine (R09978, EC 6.3.4.20). Catalysed by 7-cyano-7-deazaguanine synthase: queC (XSP_003038).
(8) 7-Cyano-7-carbaguanine => 7-Aminomethyl-7-carbaguanine. 7-Aminomethyl-7-carbaguanine + 2 NADP+ <=> 7-Cyano-7-carbaguanine + 2 NADPH + 2 H+ (R07605, EC 1.7.1.13). Catalysed by 7-cyano-7-deazaguanine reductase: queF (XSP_003647).

## Molybdenum cofactor biosynthesis, GTP => molybdenum cofactor (module M00880, complete in this genome)
(1) GTP => (8S)-3',8-Cyclo-7,8-dihydroguanosine 5'-triphosphate. GTP + S-Adenosyl-L-methionine + Reduced acceptor <=> (8S)-3',8-Cyclo-7,8-dihydroguanosine 5'-triphosphate + 5'-Deoxyadenosine + L-Methionine + Acceptor (R09394, EC 4.1.99.22). Catalysed by GTP 3',8-cyclase: moaA (XSP_001115).
(2) (8S)-3',8-Cyclo-7,8-dihydroguanosine 5'-triphosphate => Precursor Z. (8S)-3',8-Cyclo-7,8-dihydroguanosine 5'-triphosphate + H2O <=> Precursor Z + Diphosphate (R11372, EC 4.6.1.17). Catalysed by cyclic pyranopterin monophosphate synthase: moaC (XSP_001116).
(3) Precursor Z => Molybdopterin. Precursor Z + 2 Thiocarboxy-[sulfur-carrier protein] <=> Molybdopterin + 2 Sulfur-carrier protein (R09395, EC 2.8.1.12). Catalysed by molybdopterin synthase catalytic subunit: XSP_001118.
(4) Molybdopterin => Adenylated molybdopterin. ATP + Molybdopterin <=> Diphosphate + Adenylated molybdopterin (R09726, EC 2.7.7.75). Catalysed by molybdopterin adenylyltransferase: moaB (XSP_000926).
(5) Adenylated molybdopterin => Molybdoenzyme molybdenum cofactor. Adenylated molybdopterin + Molybdate <=> Molybdoenzyme molybdenum cofactor + AMP + H2O (R09735, EC 2.10.1.1). Catalysed by molybdopterin molybdotransferase: XSP_002114, XSP_002120.

## Further reactions
* GTP => 2,5-Diamino-6-(5-phospho-D-ribosylamino)pyrimidin-4(3H)-one. GTP + 4 H2O <=> Formate + 2,5-Diamino-6-(5-phospho-D-ribosylamino)pyrimidin-4(3H)-one + 2 Orthophosphate (R00425, EC 3.5.4.25). Catalysed by GTP cyclohydrolase II: ribA (XSP_003604); 3,4-dihydroxy 2-butanone 4-phosphate synthase / GTP cyclohydrolase II: ribB (XSP_003350).
* 7,8-Dihydroneopterin 3'-triphosphate => 6-Pyruvoyltetrahydropterin. 7,8-Dihydroneopterin 3'-triphosphate <=> 6-Pyruvoyltetrahydropterin + Triphosphate (R04286, EC 4.2.3.12). Catalysed by 6-pyruvoyltetrahydropterin/6-carboxytetrahydropterin synthase: queD.
* 7,8-Dihydroneopterin => 7,8-Dihydroxanthopterin. 7,8-Dihydroneopterin + Oxygen <=> 7,8-Dihydroxanthopterin + Formate + Glycolaldehyde (R11037, EC 1.13.11.81). Catalysed by 7,8-dihydroneopterin aldolase/epimerase/oxygenase: folB.
* 7,8-Dihydroneopterin <=> 7,8-Dihydromonapterin (R11073, EC 5.1.99.8). Catalysed by 7,8-dihydroneopterin aldolase/epimerase/oxygenase: folB.
* Dihydrofolate <=> Folate. Dihydrofolate + NAD+ <=> Folate + NADH + H+ (R02235, EC 1.5.1.3). Catalysed by dihydrofolate reductase: XSP_000848.
* Folate => Tetrahydrofolate. Tetrahydrofolate + 2 NAD+ <=> Folate + 2 NADH + 2 H+ (R00937, EC 1.5.1.3). Catalysed by dihydrofolate reductase: XSP_000848.
* Tetrahydrofolate <=> THF-L-glutamate. ATP + Tetrahydrofolate + L-Glutamate <=> ADP + Orthophosphate + THF-L-glutamate (R00942, EC 6.3.2.17). Catalysed by dihydrofolate synthase / folylpolyglutamate synthase: folC.
* Folate => Tetrahydrofolate. Tetrahydrofolate + 2 NADP+ <=> Folate + 2 NADPH + 2 H+ (R00940, EC 1.5.1.3). Catalysed by dihydrofolate reductase: XSP_000848.
* Dihydrofolate <=> Folate. Dihydrofolate + NADP+ <=> Folate + NADPH + H+ (R02236, EC 1.5.1.3). Catalysed by dihydrofolate reductase: XSP_000848.
* Tetrahydrobiopterin => 4a-Hydroxytetrahydrobiopterin. L-Phenylalanine + Tetrahydrobiopterin + Oxygen <=> L-Tyrosine + 4a-Hydroxytetrahydrobiopterin (R07211, EC 1.14.16.1). Catalysed by phenylalanine-4-hydroxylase: XSP_000176.
* 4a-Hydroxytetrahydrobiopterin => Dihydrobiopterin. 4a-Hydroxytetrahydrobiopterin <=> Dihydrobiopterin + H2O (R04734, EC 4.2.1.96). Catalysed by 4a-hydroxytetrahydrobiopterin dehydratase: XSP_002216.
* 7,8-Dihydrobiopterin => Tetrahydrobiopterin. Tetrahydrobiopterin + NADP+ <=> 7,8-Dihydrobiopterin + NADPH + H+ (R11765, EC 1.5.1.3, 1.5.1.33). Catalysed by dihydrofolate reductase: XSP_000848; pteridine reductase: XSP_000710.
* Molybdoenzyme molybdenum cofactor => Guanylyl molybdenum cofactor. Molybdoenzyme molybdenum cofactor + GTP <=> Guanylyl molybdenum cofactor + Diphosphate (R11581, EC 2.7.7.77). Catalysed by molybdenum cofactor guanylyltransferase: XSP_002121.
* Molybdoenzyme molybdenum cofactor => Cytidylyl molybdenum cofactor. Molybdoenzyme molybdenum cofactor + CTP <=> Cytidylyl molybdenum cofactor + Diphosphate (R11582, EC 2.7.7.76). Catalysed by molybdenum cofactor cytidylyltransferase: XSP_002818.
* Biopterin => Tetrahydrobiopterin. Tetrahydrobiopterin + 2 NADP+ <=> Biopterin + 2 NADPH + 2 H+ (R01812, EC 1.5.1.33). Catalysed by pteridine reductase: XSP_000710.
* Biopterin => 7,8-Dihydrobiopterin. 7,8-Dihydrobiopterin + NADP+ <=> Biopterin + NADPH + H+ (R12644, EC 1.5.1.33). Catalysed by pteridine reductase: XSP_000710.
* Chorismate => 4-Amino-4-deoxychorismate. Chorismate + 2 L-Glutamine + H2O <=> 4-Amino-4-deoxychorismate + 2 L-Glutamate + Ammonia (R12939, EC 2.6.1.123). Catalysed by 4-amino-4-deoxychorismate synthase (2-amino-4-deoxychorismate-forming) component I: XSP_001141.
* THF-polyglutamate <=> THF-polyglutamate. ATP + THF-polyglutamate(n) + L-Glutamate <=> ADP + Orthophosphate + THF-polyglutamate(n+1) (R04241, EC 6.3.2.17). Catalysed by dihydrofolate synthase / folylpolyglutamate synthase: folC.

## Compounds on the reference map, across all species
GTP; Tetrahydrofolate; 5-Phospho-alpha-D-ribose 1-diphosphate; 4-Hydroxybenzoate; Chorismate; Glycolaldehyde; Dihydrobiopterin; Tetrahydrobiopterin; Dihydrofolate; Folate; 4-Aminobenzoate; Sepiapterin; Dihydropteroate; 5,6,7,8-Tetrahydromethanopterin; 6-(Hydroxymethyl)-7,8-dihydropterin; 2,5-Diamino-6-(5-phospho-D-ribosylamino)pyrimidin-4(3H)-one; Pyrimidodiazepine; 7,8-Dihydrobiopterin; THF-polyglutamate; 6-Pyruvoyltetrahydropterin; 6-Lactoyl-5,6,7,8-tetrahydropterin; 6-Hydroxymethyl-7,8-dihydropterin diphosphate; 7,8-Dihydroneopterin; 7,8-Dihydroneopterin 3'-triphosphate; Formamidopyrimidine nucleoside triphosphate; 2,5-Diaminopyrimidine nucleoside triphosphate; Molybdopterin; Dihydroneopterin phosphate; Neopterin; 7,8-Dihydromethanopterin; 2,5-Diamino-6-(5'-triphosphoryl-3',4'-trihydroxy-2'-oxopentyl)-amino-4-oxopyrimidine; Biopterin; THF-L-glutamate; 4-Amino-4-deoxychorismate; 4a-Hydroxytetrahydrobiopterin; 7-Cyano-7-carbaguanine; 7-Aminomethyl-7-carbaguanine; Molybdoenzyme molybdenum cofactor; Precursor Z; Tetrahydrosarcinapterin; Adenylated molybdopterin; Guanylyl molybdenum cofactor; 6-Carboxy-5,6,7,8-tetrahydropterin; 7-Carboxy-7-carbaguanine; L-threo-Tetrahydrobiopterin; 4-(beta-D-Ribofuranosyl)aniline 5'-phosphate; N-[(7,8-Dihydropterin-6-yl)methyl]-4-(beta-D-ribofuranosyl)aniline 5'-phosphate; 7,8-Dihydroneopterin 2'-phosphate; 7,8-Dihydroneopterin 2',3'-cyclic phosphate; 5,6,7,8-Tetrahydromonapterin; 7,8-Dihydromonapterin; 7,8-Dihydroxanthopterin; 7,8-Dihydromonapterin 3'-triphosphate; 4-(beta-D-Ribofuranosyl)phenol 5'-phosphate; (8S)-3',8-Cyclo-7,8-dihydroguanosine 5'-triphosphate; Cytidylyl molybdenum cofactor; Thio-molybdenum cofactor; 6-(1'-Hydroxy-2'-oxopropyl)-tetrahydropterin

## Modules complete in this genome
* Tetrahydrofolate biosynthesis, GTP => THF (M00126)
* Molybdenum cofactor biosynthesis, GTP => molybdenum cofactor (M00880)
* PreQ1 biosynthesis, GTP => 7-Aminomethyl-7-deazaguanine (M00988)

## Related pathways
* Purine metabolism; Benzoate degradation; Phenylalanine, tyrosine and tryptophan biosynthesis; One carbon pool by folate; Methane metabolism
